A KEGG organism pathway
Organism: Duncaniella sp. B8 (Prokaryotes > Bacteria > Bacteroidota > Duncaniella)
The steps and any description are KEGG's general ones. This genome's genes are matched to them by orthology.

[Reaction sequence 1 (genes listed for only part of it)]
Step 1: Sulfur-carrier protein => Adenylyl-[sulfur-carrier protein]. Reaction R07459. No gene is listed for this step.
Step 2: Adenylyl-[sulfur-carrier protein] => Thiocarboxy-[sulfur-carrier protein]. Reaction R07461. No gene is listed for this step.
Step 3: New starting compound: L-Tyrosine => Iminoglycine. L-Tyrosine + S-Adenosyl-L-methionine + Reduced acceptor <=> Iminoglycine + 4-Cresol + 5'-Deoxyadenosine + L-Methionine + Acceptor (R10246, EC 4.1.99.19). Catalysed by 2-iminoacetate synthase: thiH (FDZ78_01980).
Step 4: 1-Deoxy-D-xylulose 5-phosphate + Iminoglycine + Thiocarboxy-[sulfur-carrier protein] => 2-[(2R,5Z)-2-Carboxy-4-methylthiazol-5(2H)-ylidene]ethyl phosphate. 1-Deoxy-D-xylulose 5-phosphate + Iminoglycine + Thiocarboxy-[sulfur-carrier protein] <=> 2-[(2R,5Z)-2-Carboxy-4-methylthiazol-5(2H)-ylidene]ethyl phosphate + Sulfur-carrier protein + 2 H2O (R10247, EC 2.8.1.10). Catalysed by thiazole synthase: FDZ78_01955.
Step 5: 2-[(2R,5Z)-2-Carboxy-4-methylthiazol-5(2H)-ylidene]ethyl phosphate => 2-(2-Carboxy-4-methylthiazol-5-yl)ethyl phosphate. Reaction R09977. No gene is listed for this step.
Step 6: New starting compound: Aminoimidazole ribotide => 4-Amino-2-methyl-5-(phosphooxymethyl)pyrimidine. Aminoimidazole ribotide + S-Adenosyl-L-methionine <=> 4-Amino-2-methyl-5-(phosphooxymethyl)pyrimidine + 5'-Deoxyadenosine + L-Methionine + Formate + CO (R03472, EC 4.1.99.17). Catalysed by phosphomethylpyrimidine synthase: thiC (FDZ78_01960).
Step 7: 4-Amino-2-methyl-5-(phosphooxymethyl)pyrimidine => 4-Amino-5-hydroxymethyl-2-methylpyrimidine diphosphate. ATP + 4-Amino-2-methyl-5-(phosphooxymethyl)pyrimidine <=> ADP + 4-Amino-5-hydroxymethyl-2-methylpyrimidine diphosphate (R04509, EC 2.7.4.7). Catalysed by hydroxymethylpyrimidine/phosphomethylpyrimidine kinase: thiD (FDZ78_01935).
Step 8: 4-Amino-5-hydroxymethyl-2-methylpyrimidine diphosphate + 2-(2-Carboxy-4-methylthiazol-5-yl)ethyl phosphate => Thiamin monophosphate. 4-Amino-5-hydroxymethyl-2-methylpyrimidine diphosphate + 2-(2-Carboxy-4-methylthiazol-5-yl)ethyl phosphate <=> Thiamin monophosphate + Diphosphate + CO2 (R10712, EC 2.5.1.3). Catalysed by thiamine-phosphate pyrophosphorylase: FDZ78_01945, FDZ78_01950.
Step 9: Thiamin monophosphate => Thiamin diphosphate. ATP + Thiamin monophosphate <=> ADP + Thiamin diphosphate (R00617, EC 2.7.4.16). Catalysed by thiamine-monophosphate kinase: thiL (FDZ78_08785).

[Reaction sequence 2 (genes listed for only part of it)]
Step 1: 5-(2-Hydroxyethyl)-4-methylthiazole => 4-Methyl-5-(2-phosphooxyethyl)thiazole. Reaction R04448. No gene is listed for this step.
Step 2: New starting compound: 4-Amino-5-hydroxymethyl-2-methylpyrimidine => 4-Amino-2-methyl-5-(phosphooxymethyl)pyrimidine. ATP + 4-Amino-5-hydroxymethyl-2-methylpyrimidine <=> ADP + 4-Amino-2-methyl-5-(phosphooxymethyl)pyrimidine (R03471, EC 2.7.1.49). Catalysed by hydroxymethylpyrimidine/phosphomethylpyrimidine kinase: thiD.
Step 3: 4-Amino-2-methyl-5-(phosphooxymethyl)pyrimidine => 4-Amino-5-hydroxymethyl-2-methylpyrimidine diphosphate. Reaction R04509 (thiD), as in step 7 of reaction sequence 1.
Step 4: 4-Amino-5-hydroxymethyl-2-methylpyrimidine diphosphate + 4-Methyl-5-(2-phosphooxyethyl)thiazole => Thiamin monophosphate. 4-Amino-5-hydroxymethyl-2-methylpyrimidine diphosphate + 4-Methyl-5-(2-phosphooxyethyl)thiazole <=> Diphosphate + Thiamin monophosphate (R03223, EC 2.5.1.3). Catalysed by thiamine-phosphate pyrophosphorylase: FDZ78_01945, FDZ78_01950.

[Further reactions]
Thiamin monophosphate => Thiamine. Thiamin monophosphate + H2O <=> Thiamine + Orthophosphate (R02135, EC 3.1.3.1, 3.1.3.100). Catalysed by alkaline phosphatase: FDZ78_06940; ribosome biogenesis GTPase / thiamine phosphate phosphatase: rsgA (FDZ78_12035).
Thiamin diphosphate => Thiamin monophosphate. Thiamin diphosphate + H2O <=> Thiamin monophosphate + Orthophosphate (R00615, EC 3.6.1.-). Catalysed by ribosome biogenesis GTPase / thiamine phosphate phosphatase: rsgA.
Thiamin diphosphate => Thiamin triphosphate. Thiamin diphosphate + ADP <=> Thiamin triphosphate + AMP (R11319, EC 2.7.4.3). Catalysed by adenylate kinase: FDZ78_07340.
D-Glyceraldehyde 3-phosphate + Pyruvate => 1-Deoxy-D-xylulose 5-phosphate. Pyruvate + D-Glyceraldehyde 3-phosphate <=> 1-Deoxy-D-xylulose 5-phosphate + CO2 (R05636, EC 2.2.1.7). Catalysed by 1-deoxy-D-xylulose-5-phosphate synthase: dxs (FDZ78_10305).

Name of this pathway: Thiamine metabolism - Duncaniella sp. B8
KEGG pathway dun00730
Class: Metabolism > Metabolism of cofactors and vitamins
